Riboflavin metabolism - Pelolinea submarina
KEGG pathway psub00740
Organism: Pelolinea submarina (Prokaryotes > Bacteria > Chloroflexota > Pelolinea)
Projected from a reference pathway through KEGG orthologs, so not all of it need apply to this organism.
Class: Metabolism > Metabolism of cofactors and vitamins

Reactions:
Riboflavin => FMN. ATP + Riboflavin <=> ADP + FMN (R00549, EC 2.7.1.26). Catalysed by riboflavin kinase / FMN adenylyltransferase: Pelsub_P2737.
FMN => FAD. ATP + FMN <=> Diphosphate + FAD (R00161, EC 2.7.7.2). Catalysed by riboflavin kinase / FMN adenylyltransferase: Pelsub_P2737.
2,5-Diamino-6-(5-phospho-D-ribosylamino)pyrimidin-4(3H)-one => 2,5-Diamino-6-(5-phospho-D-ribitylamino)pyrimidin-4(3H)-one. 2,5-Diamino-6-(5-phospho-D-ribosylamino)pyrimidin-4(3H)-one + NADH + H+ <=> 2,5-Diamino-6-(5-phospho-D-ribitylamino)pyrimidin-4(3H)-one + NAD+ (R09375, EC 1.1.1.302). Catalysed by 2,5-diamino-6-(ribosylamino)-4(3H)-pyrimidinone 5'-phosphate reductase: Pelsub_P2783.
2,5-Diamino-6-(5-phospho-D-ribosylamino)pyrimidin-4(3H)-one => 2,5-Diamino-6-(5-phospho-D-ribitylamino)pyrimidin-4(3H)-one. 2,5-Diamino-6-(5-phospho-D-ribosylamino)pyrimidin-4(3H)-one + NADPH + H+ <=> 2,5-Diamino-6-(5-phospho-D-ribitylamino)pyrimidin-4(3H)-one + NADP+ (R09376, EC 1.1.1.302). Catalysed by 2,5-diamino-6-(ribosylamino)-4(3H)-pyrimidinone 5'-phosphate reductase: Pelsub_P2783.
FMN => Reduced FMN. Reduced FMN + NADP+ <=> FMN + NADPH + H+ (R05706, EC 1.5.1.38). Catalysed by FMN reductase (NADPH): Pelsub_P2591.
Dimethylallyl diphosphate => Dimethylallyl phosphate. Dimethylallyl diphosphate + H2O <=> Dimethylallyl phosphate + Orthophosphate (R12896, EC 3.6.1.-). Catalysed by ADP-ribose diphosphatase: Pelsub_P0693.
